Siroheme biosynthesis in Xylaria hypoxylon

Class: Porphyrin-containing compound metabolism. Proteins placed by automatic annotation (unreviewed entries).

Sub-pathway: precorrin-2 from uroporphyrinogen III
Step 1 of 1: uroporphyrinogen-III C-methyltransferase (EC 2.1.1.107); precorrin-2 dehydrogenase (EC 1.3.1.76). Genes: E0Z10_g9857 (A0A4Z0YG44)
  uroporphyrinogen III + 2 S-adenosyl-L-methionine = precorrin-2 + 2 S-adenosyl-L-homocysteine + H(+) [RHEA:32459]
  precorrin-2 + NAD(+) = sirohydrochlorin + NADH + 2 H(+) [RHEA:15613]

Sub-pathway: sirohydrochlorin from precorrin-2
Step 1 of 1: precorrin-2 dehydrogenase (EC 1.3.1.76). Genes: E0Z10_g6250 (A0A4Z0YYT6)
  precorrin-2 + NAD(+) = sirohydrochlorin + NADH + 2 H(+) [RHEA:15613]
